# Cellular respiration > oxidative phosphorylation

Organism: Utricularia gibba
Source: MapMan bin assignment (PLAZA 5.0)

Cellular respiration > oxidative phosphorylation > NADH dehydrogenase complex (38):
- unitig_61.g26210
- unitig_0.g2564
- unitig_736.g22564
- unitig_748.g8289
- unitig_22.g5173
- unitig_699.g19647
- unitig_736.g22438
- unitig_62.g23652
- unitig_87.g28016
- unitig_46.g18583
- unitig_0.g2040
- unitig_60.g25866
- unitig_22.g6307
- unitig_744.g24299
- unitig_90.g27534
- unitig_26.g9132
- unitig_899.g15579
- unitig_0.g2484
- unitig_26.g10148
- unitig_88.g27684
- unitig_899.g15102
- unitig_749.g13425
- unitig_27.g25034
- unitig_748.g8592
- unitig_899.g14896
- unitig_8.g2962
- unitig_26.g9674
- unitig_0.g2431
- unitig_0.g1158
- unitig_748.g7487
- unitig_746.g26818
- unitig_0.g663
- unitig_37.g12295
- unitig_748.g7752
- unitig_21.g20878
- unitig_32.g11245
- unitig_748.g8633
- unitig_747.g21642

Cellular respiration > oxidative phosphorylation > alternative NAD(P)H dehydrogenase activities (12):
- unitig_0.g1462
- unitig_26.g9372
- unitig_27.g25030
- unitig_27.g25031
- unitig_37.g12121
- unitig_52.g17340
- unitig_52.g17430
- unitig_62.g23189
- unitig_899.g14454
- unitig_899.g15264
- unitig_90.g27502
- unitig_92.g28132

Cellular respiration > oxidative phosphorylation > cytochrome c reductase complex (14):
unitig_749.g13332 unitig_748.g8200 unitig_60.g25480 unitig_578.g15948 unitig_747.g21944 unitig_26.g10433 unitig_32.g10929 unitig_747.g21845 unitig_0.g598 unitig_62.g23363 unitig_52.g17649 unitig_87.g28007 unitig_8.g2965 unitig_747.g21439

Cellular respiration > oxidative phosphorylation > cytochrome c (11):
- unitig_8.g4893
- unitig_87.g27964
- unitig_8.g4546
- unitig_87.g27971
- unitig_578.g15960
- unitig_32.g11754
- unitig_37.g12255
- unitig_747.g21277
- unitig_87.g27975
- unitig_26.g10134
- unitig_578.g16120

Cellular respiration > oxidative phosphorylation > cytochrome c oxidase complex (20):
- unitig_27.g25108
- unitig_27.g25363
- unitig_744.g24162
- unitig_88.g27666
- unitig_37.g12308
- unitig_92.g28107
- unitig_8.g4843
- unitig_87.g28013
- unitig_37.g12164
- unitig_46.g18678
- unitig_21.g20668
- unitig_899.g14715
- unitig_899.g14779
- unitig_748.g8097
- unitig_37.g12385
- unitig_21.g20455
- unitig_736.g22794
- unitig_578.g16190
- unitig_26.g9534
- unitig_32.g10726

Cellular respiration > oxidative phosphorylation > ATP synthase complex (17):
unitig_0.g536, unitig_37.g12533, unitig_60.g25544, unitig_87.g27985, unitig_60.g25415, unitig_46.g18457, unitig_699.g19527, unitig_27.g25259, unitig_27.g24733, unitig_0.g1036, unitig_61.g26168, unitig_46.g18756, unitig_87.g27950, unitig_8.g3624, unitig_748.g7476, unitig_32.g11555, unitig_899.g14961

Identifier: 2.4
Parent bin: Cellular respiration
Child terms with annotated genes: Cellular respiration > oxidative phosphorylation > NADH dehydrogenase complex (38); Cellular respiration > oxidative phosphorylation > alternative NAD(P)H dehydrogenase activities (12); Cellular respiration > oxidative phosphorylation > cytochrome c reductase complex (14); Cellular respiration > oxidative phosphorylation > cytochrome c (11); Cellular respiration > oxidative phosphorylation > cytochrome c oxidase complex (20); Cellular respiration > oxidative phosphorylation > ATP synthase complex (17)
